(S)-allantoin degradation in Streptomyces alkaliterrae

Class: Nitrogen metabolism. Proteins placed by automatic annotation (unreviewed entries).

Sub-pathway: (S)-ureidoglycolate from allantoate (aminidohydrolase route)
Step 1 of 1: allantoicase (EC 3.5.3.4). Genes: alc (FNX44_014820, A0A5P0YS16)
  allantoate + H2O = (S)-ureidoglycolate + urea [RHEA:11016]
